# Thiamine metabolism - Enterobacter adelaidei
KEGG pathway eax00730
Organism: Enterobacter adelaidei (Prokaryotes > Bacteria > Enterobacteria > Enterobacter)
Derived from the reference map by orthology, which does not show that the pathway is active here.
Only part of this genome's gene assignments is listed here.
Class: Metabolism > Metabolism of cofactors and vitamins

Thiamine biosynthesis, prokaryotes, AIR (+ DXP/tyrosine) => TMP/TPP (module M00127, complete in this genome)
1) Sulfur-carrier protein => Adenylyl-[sulfur-carrier protein]. Sulfur-carrier protein + ATP <=> Adenylyl-[sulfur-carrier protein] + Diphosphate (R07459, EC 2.7.7.73). Catalysed by sulfur carrier protein ThiS adenylyltransferase: AAHF05_01135, AAHF05_17825.
2) Adenylyl-[sulfur-carrier protein] => Thiocarboxy-[sulfur-carrier protein]. [Enzyme]-S-sulfanylcysteine + Adenylyl-[sulfur-carrier protein] + Reduced acceptor <=> AMP + Thiocarboxy-[sulfur-carrier protein] + [Enzyme]-cysteine + Acceptor (R07461, EC 2.8.1.4). Catalysed by tRNA uracil 4-sulfurtransferase: thiI (AAHF05_04765).
3) New starting compound: L-Tyrosine => Iminoglycine. L-Tyrosine + S-Adenosyl-L-methionine + Reduced acceptor <=> Iminoglycine + 4-Cresol + 5'-Deoxyadenosine + L-Methionine + Acceptor (R10246, EC 4.1.99.19). Catalysed by 2-iminoacetate synthase: thiH (AAHF05_01120).
4) 1-Deoxy-D-xylulose 5-phosphate + Iminoglycine + Thiocarboxy-[sulfur-carrier protein] => 2-[(2R,5Z)-2-Carboxy-4-methylthiazol-5(2H)-ylidene]ethyl phosphate. 1-Deoxy-D-xylulose 5-phosphate + Iminoglycine + Thiocarboxy-[sulfur-carrier protein] <=> 2-[(2R,5Z)-2-Carboxy-4-methylthiazol-5(2H)-ylidene]ethyl phosphate + Sulfur-carrier protein + 2 H2O (R10247, EC 2.8.1.10). Catalysed by thiazole synthase: thiG (AAHF05_01125).
5) 2-[(2R,5Z)-2-Carboxy-4-methylthiazol-5(2H)-ylidene]ethyl phosphate => 2-(2-Carboxy-4-methylthiazol-5-yl)ethyl phosphate. Reaction R09977.
6) New starting compound: Aminoimidazole ribotide => 4-Amino-2-methyl-5-(phosphooxymethyl)pyrimidine. Aminoimidazole ribotide + S-Adenosyl-L-methionine <=> 4-Amino-2-methyl-5-(phosphooxymethyl)pyrimidine + 5'-Deoxyadenosine + L-Methionine + Formate + CO (R03472, EC 4.1.99.17). Catalysed by phosphomethylpyrimidine synthase: thiC (AAHF05_01145).
7) 4-Amino-2-methyl-5-(phosphooxymethyl)pyrimidine => 4-Amino-5-hydroxymethyl-2-methylpyrimidine diphosphate. ATP + 4-Amino-2-methyl-5-(phosphooxymethyl)pyrimidine <=> ADP + 4-Amino-5-hydroxymethyl-2-methylpyrimidine diphosphate (R04509, EC 2.7.4.7). Catalysed by hydroxymethylpyrimidine/phosphomethylpyrimidine kinase: thiD (AAHF05_14655).
8) 4-Amino-5-hydroxymethyl-2-methylpyrimidine diphosphate + 2-(2-Carboxy-4-methylthiazol-5-yl)ethyl phosphate => Thiamin monophosphate. 4-Amino-5-hydroxymethyl-2-methylpyrimidine diphosphate + 2-(2-Carboxy-4-methylthiazol-5-yl)ethyl phosphate <=> Thiamin monophosphate + Diphosphate + CO2 (R10712, EC 2.5.1.3). Catalysed by thiamine-phosphate pyrophosphorylase: thiE (AAHF05_01140).
9) Thiamin monophosphate => Thiamin diphosphate. ATP + Thiamin monophosphate <=> ADP + Thiamin diphosphate (R00617, EC 2.7.4.16). Catalysed by thiamine-monophosphate kinase: thiL (AAHF05_04740).

Thiamine salvage pathway, HMP/HET => TMP (module M00899, complete in this genome)
1) 5-(2-Hydroxyethyl)-4-methylthiazole => 4-Methyl-5-(2-phosphooxyethyl)thiazole. ATP + 5-(2-Hydroxyethyl)-4-methylthiazole <=> ADP + 4-Methyl-5-(2-phosphooxyethyl)thiazole (R04448, EC 2.7.1.50). Catalysed by hydroxyethylthiazole kinase: thiM (AAHF05_14660).
2) New starting compound: 4-Amino-5-hydroxymethyl-2-methylpyrimidine => 4-Amino-2-methyl-5-(phosphooxymethyl)pyrimidine. ATP + 4-Amino-5-hydroxymethyl-2-methylpyrimidine <=> ADP + 4-Amino-2-methyl-5-(phosphooxymethyl)pyrimidine (R03471, EC 2.7.1.49). Catalysed by hydroxymethylpyrimidine/phosphomethylpyrimidine kinase: thiD.
3) 4-Amino-2-methyl-5-(phosphooxymethyl)pyrimidine => 4-Amino-5-hydroxymethyl-2-methylpyrimidine diphosphate. Reaction R04509 (thiD), as in step 7 of module M00127.
4) 4-Amino-5-hydroxymethyl-2-methylpyrimidine diphosphate + 4-Methyl-5-(2-phosphooxyethyl)thiazole => Thiamin monophosphate. 4-Amino-5-hydroxymethyl-2-methylpyrimidine diphosphate + 4-Methyl-5-(2-phosphooxyethyl)thiazole <=> Diphosphate + Thiamin monophosphate (R03223, EC 2.5.1.3). Catalysed by thiamine-phosphate pyrophosphorylase: thiE.

Further reactions
* Thiamin monophosphate => Thiamine. Thiamin monophosphate + H2O <=> Thiamine + Orthophosphate (R02135, EC 3.1.3.1, 3.1.3.100). Catalysed by alkaline phosphatase: phoA (AAHF05_04560); ribosome biogenesis GTPase / thiamine phosphate phosphatase: rsgA (AAHF05_01990).
* Thiamin diphosphate => Thiamin monophosphate. Thiamin diphosphate + H2O <=> Thiamin monophosphate + Orthophosphate (R00615, EC 3.6.1.-). Catalysed by ribosome biogenesis GTPase / thiamine phosphate phosphatase: rsgA.
* Thiamin diphosphate => Thiamin triphosphate. Thiamin diphosphate + ADP <=> Thiamin triphosphate + AMP (R11319, EC 2.7.4.3). Catalysed by adenylate kinase: adk (AAHF05_05080).
* Thiamine => Thiamin monophosphate. ATP + Thiamine <=> ADP + Thiamin monophosphate (R02134, EC 2.7.1.89). Catalysed by thiamine kinase: thiK (AAHF05_08680).
* D-Glyceraldehyde 3-phosphate + Pyruvate => 1-Deoxy-D-xylulose 5-phosphate. Pyruvate + D-Glyceraldehyde 3-phosphate <=> 1-Deoxy-D-xylulose 5-phosphate + CO2 (R05636, EC 2.2.1.7). Catalysed by 1-deoxy-D-xylulose-5-phosphate synthase: dxs (AAHF05_04750).
* [Enzyme]-cysteine + L-Cysteine => [Enzyme]-S-sulfanylcysteine. [Enzyme]-cysteine + L-Cysteine <=> [Enzyme]-S-sulfanylcysteine + L-Alanine (R07460, EC 2.8.1.7). Catalysed by cysteine desulfurase: iscS (AAHF05_16765).

Modules complete in this genome
* Thiamine biosynthesis, prokaryotes, AIR (+ DXP/tyrosine) => TMP/TPP (M00127)
* Thiamine salvage pathway, HMP/HET => TMP (M00899)
